Organism: Parasphaerochaeta coccoides DSM 17374, genome GCF_000208385.1 (Spirochaetota); 10 of 11 orthologous groups of one pathway present.

- IlvA, Threonine deaminase (COG1171; EC 4.3.1.19): SPICO_RS08265 (WP_013740213.1, 396 aa)
  L-threonine = 2-oxobutanoate + NH4(+)
- IlvB, Acetolactate synthase large subunit (COG0028; EC 2.2.1.6): SPICO_RS01630 (WP_013738954.1, 557 aa)
  2 pyruvate + H(+) = (2S)-2-acetolactate + CO2
- IlvH, Acetolactate synthase small subunit (COG0440; EC 2.2.1.6): SPICO_RS01590 (WP_013738946.1, 179 aa)
  2 pyruvate + H(+) = (2S)-2-acetolactate + CO2
- IlvC, Ketol-acid reductoisomerase (COG0059; EC 1.1.1.86): SPICO_RS01595 (WP_013738947.1, 330 aa)
  (1) (2R)-2,3-dihydroxy-3-methylbutanoate + NADP(+) = (2S)-2-acetolactate + NADPH + H(+). (2) (2R,3R)-2,3-dihydroxy-3-methylpentanoate + NADP(+) = (S)-2-ethyl-2-hydroxy-3-oxobutanoate + NADPH + H(+)
- IlvD, Dihydroxyacid dehydratase (COG0129; EC 4.2.1.9): SPICO_RS01625 (WP_013738953.1, 577 aa)
  (2R)-2,3-dihydroxy-3-methylbutanoate = 3-methyl-2-oxobutanoate + H2O
- LeuA, Isopropylmalate synthase (COG0119; EC 2.3.3.13): SPICO_RS01600 (WP_013738948.1, 539 aa), SPICO_RS01605 (WP_013738949.1, 539 aa)
  3-methyl-2-oxobutanoate + acetyl-CoA + H2O = (2S)-2-isopropylmalate + CoA + H(+)
- LeuC, 3-isopropylmalate dehydratase large subunit (COG0065; EC 4.2.1.33): SPICO_RS01610 (WP_245523215.1, 423 aa)
  (2R,3S)-3-isopropylmalate = (2S)-2-isopropylmalate
- LeuD, 3-isopropylmalate dehydratase small subunit (COG0066; EC 4.2.1.33): SPICO_RS01615 (WP_013738951.1, 174 aa)
  (2R,3S)-3-isopropylmalate = (2S)-2-isopropylmalate
- IlvE, Branched-chain amino acid aminotransferase (COG0115; EC 2.6.1.42): SPICO_RS06815 (WP_013739932.1, 272 aa), SPICO_RS08250 (WP_013740211.1, 356 aa)
  L-leucine + 2-oxoglutarate = 4-methyl-2-oxopentanoate + L-glutamate
- AspB, Alanine aminotransferase (COG0436; EC 2.6.1.2): SPICO_RS00990 (WP_013738834.1, 432 aa), SPICO_RS03995 (WP_013739399.1, 413 aa), SPICO_RS05360 (WP_013739661.1, 399 aa), SPICO_RS09125 (WP_013740380.1, 444 aa)
  L-alanine + 2-oxoglutarate = pyruvate + L-glutamate
Not found in this genome: TyrB (COG1448)

Pathway or system: Isoleucine, leucine, valine biosynthesis.
